A KEGG organism pathway
Organism: Schistosoma mansoni (Eukaryotes > Animals > other Protostomes > Flatworms)
Genes are placed on KEGG's reference pathway by orthology. The organism may not use every step.

Reactions
Sulfate <=> Adenylyl sulfate. ATP + Sulfate <=> Diphosphate + Adenylyl sulfate (R00529, EC 2.7.7.4). Catalysed by 3'-phosphoadenosine 5'-phosphosulfate synthase: Smp_154270.
Adenylyl sulfate => 3'-Phosphoadenylyl sulfate. ATP + Adenylyl sulfate <=> ADP + 3'-Phosphoadenylyl sulfate (R00509, EC 2.7.1.25). Catalysed by 3'-phosphoadenosine 5'-phosphosulfate synthase: Smp_154270.
3'-Phosphoadenylyl sulfate => Adenylyl sulfate. 3'-Phosphoadenylyl sulfate + H2O <=> Adenylyl sulfate + Orthophosphate (R00508, EC 3.1.3.7). Catalysed by 3'(2'), 5'-bisphosphate nucleotidase: Smp_008320; Golgi-resident PAP phosphatase: Smp_173550.
Sulfite => Sulfate. Sulfite + Oxygen + H2O <=> Sulfate + Hydrogen peroxide (R00533, EC 1.8.3.1). Catalysed by sulfite oxidase: Smp_048310.
Hydrogen sulfide => S-Sulfanylglutathione. Hydrogen sulfide + Glutathione + Quinone <=> S-Sulfanylglutathione + Hydroquinone (R11929, EC 1.8.5.8). Catalysed by eukaryotic sulfide quinone oxidoreductase: Smp_062070.1.
S-Sulfanylglutathione => Sulfite. S-Sulfanylglutathione + Oxygen + H2O <=> Glutathione + Sulfite (R08678, EC 1.13.11.18). Catalysed by sulfur dioxygenase: Smp_165640, Smp_080670.

Compounds on the reference map, across all species
Acetate; Succinate; 3'-Phosphoadenylyl sulfate; Adenosine 3',5'-bisphosphate; Sulfate; L-Serine; Acetaldehyde; Sulfur; Sulfite; L-Cysteine; L-Homocysteine; Adenylyl sulfate; Taurine; L-Homoserine; Hydrogen sulfide; Thiosulfate; Methanethiol; Dimethyl sulfide; O-Acetyl-L-serine; O-Succinyl-L-homoserine; Trithionate; Tetrathionate; 2-(Methylthio)ethanesulfonate; S,S-Dimethyl-beta-propiothetin; 3-(Methylthio)propanoate; Dimethyl sulfone; Dimethyl sulfoxide; Methanesulfonic acid; Alkanesulfonate; S-Sulfanylglutathione; Polysulfide; 3-(Methylthio)propanoyl-CoA; 3-(Methylthio)acryloyl-CoA; Protein-trisulfide

This pathway is Sulfur metabolism - Schistosoma mansoni.
KEGG pathway smm00920
Class: Metabolism > Energy metabolism

Sulfur is an essential element for life and the metabolism of organic sulfur compounds plays an important role in the global sulfur cycle. Sulfur occurs in various oxidation states ranging from +6 in sulfate to -2 in sulfide (H2S). Sulfate reduction can occur in both an energy consuming assimilatory pathway and an energy producing dissimilatory pathway. The assimilatory pathway, which is found in a wide range of organisms, produces reduced sulfur compounds for the biosynthesis of S-containing amino acids and does not lead to direct excretion of sulfide. In the dissimilatory pathway, which is restricted to obligatory anaerobic bacterial and archaeal lineages, sulfate (or sulfur) is the terminal electron acceptor of the respiratory chain producing large quantities of inorganic sulfide. Both pathways start from the activation of sulfate by reaction with ATP to form adenylyl sulfate (APS). In the assimilatory pathway APS is converted to 3'-phosphoadenylyl sulfate (PAPS) and then reduced to sulfite, and sulfite is further reduced to sulfide by the assimilatory sulfite reductase. In the dissimilatory pathway APS is directly reduced to sulfite, and sulfite is further reduced to sulfide by the dissimilatory sulfite reductase. The capacity for oxidation of sulfur is quite widespread among bacteria and archaea, comprising phototrophs and chemolithoautotrophs. The SOX (sulfur-oxidation) system is a well-known sulfur oxidation pathway and is found in both photosynthetic and non-photosynthetic sulfur-oxidizing bacteria. Green sulfur bacteria and purple sulfur bacteria carry out anoxygenic photosynthesis with reduced sulfur compounds such as sulfide and elemental sulfur, as well as thiosulfate (in some species with the SOX system), as the electron donor for photoautotrophic growth. In some chemolithoautotrophic sulfur oxidizers (such as Thiobacillus denitrificans), it has been suggested that dissimilatory sulfur reduction enzymes operate in the reverse direction, forming a sulfur oxidation pathway from sulfite to APS and then to sulfate.

Related pathways
Glycine, serine and threonine metabolism; Cysteine and methionine metabolism
